# Phenylalanine metabolism - Roseimaritima ulvae
KEGG pathway rul00360
Organism: Roseimaritima ulvae (Prokaryotes > Bacteria > Planctomycetota > Roseimaritima)
Genes are placed on KEGG's reference pathway by orthology. The organism may not use every step.
Class: Metabolism > Amino acid metabolism

Reactions
  2-Hydroxy-6-ketononatrienedioate => 2-Hydroxy-2,4-pentadienoate. 2-Hydroxy-6-ketononatrienedioate + H2O <=> 2-Hydroxy-2,4-pentadienoate + Fumarate (R06789, EC 3.7.1.14). Catalysed by 2-hydroxy-6-oxonona-2,4-dienedioate hydrolase: bphD (UC8_53120).
  Phenylacetic acid => Phenylacetyl-CoA. ATP + Phenylacetic acid + CoA <=> AMP + Diphosphate + Phenylacetyl-CoA (R02539, EC 6.2.1.30). Catalysed by phenylacetate-CoA ligase: paaK (UC8_03260).
  2-Hydroxy-6-oxonona-2,4-diene-1,9-dioate => Succinate + 2-Hydroxy-2,4-pentadienoate. 2-Hydroxy-2,4-pentadienoate + Succinate <=> 2-Hydroxy-6-oxonona-2,4-diene-1,9-dioate + H2O (R02603, EC 3.7.1.14). Catalysed by 2-hydroxy-6-oxonona-2,4-dienedioate hydrolase: bphD.
  Phenylpyruvate <=> L-Phenylalanine. L-Phenylalanine + 2-Oxoglutarate <=> Phenylpyruvate + L-Glutamate (R00694, EC 2.6.1.1, 2.6.1.9). Catalysed by aspartate aminotransferase: aspC_1 (UC8_08310); histidinol-phosphate aminotransferase: hisC (UC8_36670).
  D-Phenylalanine => Phenylpyruvate. D-Phenylalanine + H2O + Quinone <=> Phenylpyruvate + Ammonia + Hydroquinone (R01374, EC 1.4.5.1). Catalysed by D-amino-acid dehydrogenase: dadA (UC8_44190).
  L-Phenylalanine => 2-Phenylacetamide. L-Phenylalanine + Oxygen <=> 2-Phenylacetamide + CO2 (R00698, EC 1.11.1.21). Catalysed by catalase-peroxidase: katG (UC8_29380).
